L-kynurenine degradation in Oleiagrimonas soli

Class: Amino-acid degradation. Proteins placed by automatic annotation (unreviewed entries).

Sub-pathway: L-alanine and anthranilate from L-kynurenine
Step 1 of 1: kynureninase (EC 3.7.1.3). Genes: kynU (LF63_0106540, A0A099CYF5)
  L-kynurenine + H2O = anthranilate + L-alanine + H(+) [RHEA:16813]
  3-hydroxy-L-kynurenine + H2O = 3-hydroxyanthranilate + L-alanine + H(+) [RHEA:25143]
